Organism: Acer truncatum
Source: MapMan bin assignment (PLAZA 5.0)

Genes assigned to this bin (1):
- Atru.chr2.1068

MapMan bin: Chromatin organisation > nucleosome remodeling > other chromatin remodeling activities > Rad54-like group > chromatin remodeling factor (ATRX)
Identifier: 12.4.8.1.2
Parent bin: Chromatin organisation > nucleosome remodeling > other chromatin remodeling activities > Rad54-like group
